C5-Branched dibasic acid metabolism in Vibrio sp. (strain Ex25)
Subsystem of Path2Models BMID000000141783, a genome-scale metabolic model of Vibrio sp. (strain Ex25). It holds 6 reactions and 17 genes.
The model assigns no subsystems; reactions are grouped by the KEGG pathway of their KEGG reaction, so a group may be only a fragment of its pathway. Arrows are two-way because the pipeline did not curate directions.

1. R03898, EC 4.2.1.35
   H2O + citraconate(2-) <=> D-erythro-3-methylmalate(2-)  (intracellular)
   Genes: leuC or leuD

2. (2R,3S)-3-methylmalate:NAD+ oxidoreductase, EC 1.1.1.85, 1.1.1.n5
   NADH(2-) + CO(2) + 2-oxobutanoate <=> D-erythro-3-methylmalate(2-) + NAD(+)  (intracellular)
   Genes: leuB

3. (R)-2-Methylmalate hydro-lyase, EC 4.2.1.35
   H2O + citraconate(2-) <=> D-citramalate(2-)  (intracellular)
   Genes: leuC or leuD

4. pyruvate:pyruvate acetaldehydetransferase (decarboxylating), EC 2.2.1.6, 4.1.3.18
   H(+) + 2 pyruvate <=> CO(2) + 2-acetyllactate  (intracellular)
   Genes: alsS or ilvN or VEA_RS00200 or ilvM or ilvG or MetaCyc_GJJG_3462_MONOMER or MetaCyc_GJJG_40_MONOMER or MetaCyc_GJJG_41_MONOMER or MetaCyc_GJJG_443_MONOMER or MetaCyc_GJJG_444_MONOMER

5. 2-Acetolactate carboxy-lyase, EC 4.1.1.5
   H(+) + 2-acetyllactate <=> CO(2) + (R)-acetoin  (intracellular)
   Genes: budA or MetaCyc_GJJG_3461_MONOMER

6. Itaconate:CoA ligase (ADP-forming), EC 6.2.1.5
   CoA + itaconate(2-) + ATP <=> itaconyl-CoA(5-) + ADP + phosphate  (intracellular)
   Genes: sucD or sucC